Organism: Pelodictyon luteolum DSM 273, genome GCF_000012485.1 (Chlorobiota); 4 of 6 orthologous groups of one pathway present.

- PpsA, Phosphoenolpyruvate synthase/pyruvate phosphate dikinase (COG0574; EC 2.7.9.1;EC 2.7.9.2): PLUT_RS08585 (WP_011358387.1, 916 aa)
  pyruvate + phosphate + ATP = phosphoenolpyruvate + AMP + diphosphate + H(+); pyruvate + ATP + H2O = phosphoenolpyruvate + AMP + phosphate + 2 H(+)
- PckG, Phosphoenolpyruvate carboxykinase, GTP-dependent (COG1274; EC 4.1.1.32): PLUT_RS00120 (WP_011356791.1, 621 aa)
  oxaloacetate + GTP = phosphoenolpyruvate + GDP + CO2
- Fbp, Fructose-1,6-bisphosphatase (COG0158; EC 3.1.3.11): PLUT_RS02390 (WP_011357224.1, 333 aa)
  beta-D-fructose 1,6-bisphosphate + H2O = beta-D-fructose 6-phosphate + phosphate
- SuhB, Archaeal fructose-1,6-bisphosphatase (COG0483; EC 3.1.3.11): PLUT_RS07410 (WP_011358161.1, 255 aa), PLUT_RS08475 (WP_041463891.1, 268 aa)
  beta-D-fructose 1,6-bisphosphate + H2O = beta-D-fructose 6-phosphate + phosphate
Not found in this genome: PckA (COG1866), FbpC (COG3855)

Pathway or system: Gluconeogenesis.
